Organism: Pectobacterium fontis. Proteins placed by automatic annotation (unreviewed entries).

Sub-pathway: UDP from UMP (UMPK route)
Step 1 of 1: UMP kinase (EC 2.7.4.22). Genes: pyrH (OI69_11875, A0A7V8II53)
  UMP + ATP = UDP + ADP [RHEA:24400]

Sub-pathway: CTP from UDP
Step 2 of 2: CTP synthase (glutamine hydrolyzing) (EC 6.3.4.2). Genes: pyrG (OI69_11490, A0A7V8II65)
  UTP + L-glutamine + ATP + H2O = CTP + L-glutamate + ADP + phosphate + 2 H(+) [RHEA:26426]
  L-glutamine + H2O = L-glutamate + NH4(+) [RHEA:15889]
  UTP + NH4(+) + ATP = CTP + ADP + phosphate + 2 H(+) [RHEA:16597]

Pathway: CTP biosynthesis via de novo pathway (pyrimidine metabolism) in Pectobacterium fontis.
